Glycine biosynthesis in Haloplanus aerogenes

Class: Amino-acid biosynthesis. Proteins placed by automatic annotation (unreviewed entries).

Sub-pathway: glycine from L-serine
Step 1 of 1: glycine hydroxymethyltransferase (EC 2.1.2.1). Genes: glyA (DU502_14175, A0A3G8R0B8), glyA (DU502_00290, A0A3M0CWG9)
  (6R)-5,10-methylene-5,6,7,8-tetrahydrofolate + glycine + H2O = (6S)-5,6,7,8-tetrahydrofolate + L-serine [RHEA:15481]
